MapMan bin: Amino acid metabolism > aspartate group amino acid biosynthesis > aspartate-derived amino acids > methionine > salvage pathway > trifunctional methylthioribulose-1-phosphate dehydratase/enolase/phosphatase (DEP)
Species: Cucumis sativus
Database: MapMan bin assignment (MapMan store resource 536)
Identifier: 4.2.2.6.4.4
Parent bin: Amino acid metabolism > aspartate group amino acid biosynthesis > aspartate-derived amino acids > methionine > salvage pathway

Genes assigned to this bin (2):
- csav3_4g033640
- csav3_3g019470
